# Trpc4ap
Organism: Mus musculus (translated from human by orthology)
Identifier: Q9JLV2
Protein name: Short transient receptor potential channel 4-associated protein

Regulation collected from pathway and interaction resources:
1. Ikbkb acts on Trpc4ap [BioGRID, HPRD, InnateDB, PhosphoPoint; PMID 32889079, 14585990]
2. Chuk acts on Trpc4ap [HPRD, InnateDB, PhosphoPoint; PMID 14585990]
3. Ar (Androgen receptor) regulates transcription of Trpc4ap [HTRIdb; PMID 20610535]
4. Binding partners, no direction known: Ddb1 [DIP, HINT, Lit-BM-17; PMID 19966799, 33961781, 35271311, 16964240, 20551172, 26038816]; Ikbkg [HPRD, InnateDB, SPIKE; PMID 14585990, 16189514]; Tnfrsf1a [BioGRID, HPRD, SPIKE, Wang; PMID 20458742, 14585990, 16189514]; Tradd [HPRD, InnateDB; PMID 14585990]; Traf2 [BioGRID, HINT, HPRD, InnateDB, SPIKE; PMID 16876162, 14585990, 16713569]